Organism: Oleiphilus messinensis ME102, genome GCF_002162375.1 (Gammaproteobacteria); 12 of 12 orthologous groups of one pathway present.

- ArgA, N-acetylglutamate synthase (COG1246; EC 2.3.1.1): OLMES_RS22525 (WP_232465181.1, 476 aa)
  L-glutamate + acetyl-CoA = N-acetyl-L-glutamate + CoA + H(+)
- ArgJ, Glutamate N-acetyltransferase (ornithine transacetylase) (COG1364; EC 2.3.1.1;EC 2.3.1.35): OLMES_RS23150 (WP_087463432.1, 405 aa)
  L-glutamate + acetyl-CoA = N-acetyl-L-glutamate + CoA + H(+); N(2)-acetyl-L-ornithine + L-glutamate = N-acetyl-L-glutamate + L-ornithine
- ArgB, N-acetylglutamate kinase (COG0548; EC 2.7.2.8): OLMES_RS22525 (WP_232465181.1, 476 aa), OLMES_RS22545 (WP_087463323.1, 299 aa)
  N-acetyl-L-glutamate + ATP = N-acetyl-L-glutamyl 5-phosphate + ADP
- ArgC, N-acetyl-gamma-glutamylphosphate reductase (COG0002; EC 1.2.1.38): OLMES_RS23400 (WP_087463470.1, 347 aa)
  N-acetyl-L-glutamate 5-semialdehyde + phosphate + NADP(+) = N-acetyl-L-glutamyl 5-phosphate + NADPH + H(+)
- ArgD, Acetylornithine aminotransferase (COG0160; EC 2.6.1.11): OLMES_RS07155 (WP_087460628.1, 435 aa), OLMES_RS07605 (WP_087460705.1, 436 aa)
  N(2)-acetyl-L-ornithine + 2-oxoglutarate = N-acetyl-L-glutamate 5-semialdehyde + L-glutamate
- ArgD, Acetylornithine aminotransferase (COG4992; EC 2.6.1.11;EC 2.6.1.17): OLMES_RS05930 (WP_087460415.1, 402 aa), OLMES_RS07445 (WP_087460674.1, 423 aa)
  N(2)-acetyl-L-ornithine + 2-oxoglutarate = N-acetyl-L-glutamate 5-semialdehyde + L-glutamate; N-succinyl-(2S,6S)-2,6-diaminopimelate + 2-oxoglutarate = (S)-2-succinylamino-6-oxoheptanedioate + L-glutamate
- ArgE, Acetylornithine deacetylase (COG0624; EC 3.5.1.16): OLMES_RS09650 (WP_087461071.1, 386 aa), OLMES_RS22530 (WP_087464625.1, 387 aa)
  N(2)-acetyl-L-ornithine + H2O = L-ornithine + acetate
- CarA, Carbamoylphosphate synthase small subunit (COG0505; EC 6.3.5.5): OLMES_RS07310 (WP_087464378.1, 376 aa)
  hydrogencarbonate + L-glutamine + 2 ATP + H2O = carbamoyl phosphate + L-glutamate + 2 ADP + phosphate + 2 H(+)
- CarB, Carbamoylphosphate synthase large subunit (COG0458; EC 6.3.5.5): OLMES_RS07315 (WP_087460654.1, 1072 aa), OLMES_RS15470 (WP_087462099.1, 416 aa), OLMES_RS27585 (WP_087464225.1, 326 aa)
  hydrogencarbonate + L-glutamine + 2 ATP + H2O = carbamoyl phosphate + L-glutamate + 2 ADP + phosphate + 2 H(+)
- ArgF, Ornithine carbamoyltransferase (COG0078; EC 2.1.3.3): OLMES_RS05925 (WP_087460414.1, 302 aa)
  carbamoyl phosphate + L-ornithine = L-citrulline + phosphate + H(+)
- ArgG, Argininosuccinate synthase (COG0137; EC 6.3.4.5): OLMES_RS17210 (WP_087462406.1, 403 aa)
  L-citrulline + L-aspartate + ATP = 2-(N(omega)-L-arginino)succinate + AMP + diphosphate + H(+)
- ArgH, Argininosuccinate lyase (COG0165; EC 4.3.2.1): OLMES_RS01820 (WP_087459676.1, 476 aa)
  2-(N(omega)-L-arginino)succinate = fumarate + L-arginine

Pathway or system: Arginine biosynthesis.
